Cooperation of PDCL (PhLP1) and TRiC/CCT in G-protein beta folding

Organism: Mus musculus
Source: Reactome R-MMU-6814122

Inferred computationally, by protein orthology, from the curated human pathway; names of forms and residue numbers follow that pathway's proteins.

Parent pathway: Chaperonin-mediated protein folding

References, PMID: 25675501, 25659125, 17363375, 16717095, 23637185, 16702223, 26613416, 19376773, 15889144

Steps in order:

Reaction 1: TRiC/CCT binds unfolded G-protein beta subunit
Inputs: Unfolded GNB + CCT/TRiC:ADP
Outputs: Unfolded G-protein beta subunit:CCT/TRiC:ADP
Compartment: cytosol
Where:
  Unfolded GNB = any of Gnb1, Gnb2, Gnb3, Gnb4, Gnb5
  CCT/TRiC:ADP = complex of CCT5, CCT7, CCT4, CCT3, CCT2, TCP1, 8 ADP, CCT8, CCT6
  CCT6 = any of CCT6A, CCT6B
  Unfolded G-protein beta subunit:CCT/TRiC:ADP = complex of Unfolded GNB, CCT/TRiC:ADP
References, PMID: 25675501, 16702223
Next: step 2

Reaction 2: ATP binds G-protein beta associated TRiC/CCT
Inputs: ATP + Unfolded G-protein beta subunit:CCT/TRiC:ADP
Outputs: Unfolded G-protein beta subunit:CCT/TRiC:ATP + ADP
Compartment: cytosol
Where:
  Unfolded G-protein beta subunit:CCT/TRiC:ATP = complex of CCT/TriC:ATP, Unfolded GNB
  CCT/TriC:ATP = complex of CCT5, CCT7, CCT4, CCT3, CCT2, TCP1, 8 ATP, CCT8, CCT6
References, PMID: 9153422
Next: step 3

Reaction 3: ATP hydrolysis promotes folding of G-protein beta by TRiC/CCT
Inputs: Unfolded G-protein beta subunit:CCT/TRiC:ATP
Outputs: Unfolded G-protein beta subunit:CCT/TRiC:ADP + Pi
Compartment: cytosol
References, PMID: 25675501, 16717095, 15889144
Next: step 5

Reaction 4: CK2 phosphorylates PDCL
Inputs: 4 ATP + PDCL
Outputs: 4 ADP + phospho-Pdcl
Compartment: cytosol
Catalysed by: Casein kinase II, protein serine/threonine kinase activity (EC 2.7.11.-)
Where:
  phospho-Pdcl: with O-phospho-L-serine at 18, O-phospho-L-serine at 19, O-phospho-L-serine at 20, O-phospho-L-serine at 25
  Casein kinase II = complex of 2 CSNK2B, 2 CSNK2(A1:A1/A1:A2/A2:A2)
  CSNK2(A1:A1/A1:A2/A2:A2) = any of CSNK2A1 dimer, CSNK2A2 dimer, CSNK2A1:CSNK2A2
  CSNK2A1 dimer = complex of 2 Csnk2a1
  CSNK2A2 dimer = complex of 2 Csnk2a2
  CSNK2A1:CSNK2A2 = complex of Csnk2a2, Csnk2a1
References, PMID: 16717095, 15889144
Next: step 5

Reaction 5: PDCL binds G-protein beta and TRiC/CCT
Inputs: Unfolded G-protein beta subunit:CCT/TRiC:ADP + phospho-Pdcl
Outputs: p-S18,S19,S20,S25-PDCL:Partially folded G-protein beta subunit:CCT/TRiC:ADP
Compartment: cytosol
Where:
  p-S18,S19,S20,S25-PDCL:Partially folded G-protein beta subunit:CCT/TRiC:ADP = complex of Unfolded G-protein beta subunit:CCT/TRiC:ADP, phospho-Pdcl
References, PMID: 25675501, 16717095, 15889144
Next: step 6, step 9

Reaction 6: PDCL releases folded G-beta from TRiC/CCT
Inputs: p-S18,S19,S20,S25-PDCL:Partially folded G-protein beta 1-4:CCT/TRiC:ADP
Outputs: p-S18,S19,S20,S25-PDCL:G-protein beta 1-4 subunit + CCT/TRiC:ADP
Compartment: cytosol
Where:
  p-S18,S19,S20,S25-PDCL:Partially folded G-protein beta 1-4:CCT/TRiC:ADP = complex of Partially folded G-protein beta 1-4:CCT/TRiC:ADP, phospho-Pdcl
  Partially folded G-protein beta 1-4:CCT/TRiC:ADP = complex of GNB1,GNB2,GNB3,GNB4, CCT/TRiC:ADP
  GNB1,GNB2,GNB3,GNB4 = any of Gnb1, Gnb2, Gnb3, Gnb4
  p-S18,S19,S20,S25-PDCL:G-protein beta 1-4 subunit = complex of GNB1,GNB2,GNB3,GNB4, phospho-Pdcl
References, PMID: 25675501, 16717095, 19376773, 15889144
Next: step 7

Reaction 7: PDCL promotes formation of G-beta:G-gamma heterodimers
Inputs: p-S18,S19,S20,S25-PDCL:G-protein beta 1-4 subunit [cytosol] + G-protein gamma subunit [plasma membrane]
Outputs: p-S18,S19,S20,S25-PDCL:G-protein beta 1-4:gamma complex [plasma membrane]
Where:
  G-protein gamma subunit = any of Gng2, GNG3, GNG4, GNG5, GNG7, GNG8, GNGT2, GNG10, GNG11, GNG12, Gng13, GNGT1
  p-S18,S19,S20,S25-PDCL:G-protein beta 1-4:gamma complex = complex of G-protein beta 1-4:gamma complex, phospho-Pdcl
  G-protein beta 1-4:gamma complex = complex of GNB1,GNB2,GNB3,GNB4, G-protein gamma subunit
References, PMID: 25675501, 16717095, 23637185, 15889144
Next: step 8
Leads on, in another pathway, to: Inactive G alpha (i) reassociates with G beta:gamma (in G alpha (i) signalling events); Inactive G alpha (z) reassociates with G beta:gamma (in G alpha (z) signalling events); Inactive G alpha (12/13) reassociates with G beta:gamma (in G alpha (12/13) signalling events); Inactive G alpha (q) reassociates with G beta:gamma (in G alpha (q) signalling events); G-protein beta-gamma subunits rebind the alpha-GDP subunit (in G-protein activation)

Reaction 8: G-protein alpha releases G-protein heterotrimer from PDCL
Inputs: p-S18,S19,S20,S25-PDCL:G-protein beta 1-4:gamma complex [plasma membrane] + G-protein alpha (q/11/14/15) [plasma membrane]
Outputs: G-protein heterotrimer [plasma membrane] + phospho-Pdcl [cytosol]
Where:
  G-protein alpha (q/11/14/15) = any of GNA11, GNA14, GNAQ
  G-protein heterotrimer = complex of GNB1,GNB2,GNB3,GNB4, G-protein alpha (q/11/14/15), G-protein gamma subunit
References, PMID: 25675501, 15889144

Reaction 9: PDCL promotes G-protein beta 5 folding
Inputs: p-S18,S19,S20,S25-PDCL:Partially folded GNB5:CCT/TRiC:ADP
Outputs: GNB5:CCT/TRiC:ADP + phospho-Pdcl
Compartment: cytosol
Where:
  p-S18,S19,S20,S25-PDCL:Partially folded GNB5:CCT/TRiC:ADP = complex of GNB5:CCT/TRiC:ADP, phospho-Pdcl
  GNB5:CCT/TRiC:ADP = complex of CCT/TRiC:ADP, Gnb5
References, PMID: 19376773
Next: step 10

Reaction 10: RGS proteins bind GNB5 and CCT/TRiC
Inputs: GNB5:CCT/TRiC:ADP [cytosol] + RGS7,RGS9,(RGS6,RGS11) [plasma membrane]
Outputs: RGS7,RGS9,(RGS6,RGS11):GNB5:CCT/TRiC:ADP [plasma membrane]
Where:
  RGS7,RGS9,(RGS6,RGS11) = any of RGS7, RGS9, RGS6, RGS11
  RGS7,RGS9,(RGS6,RGS11):GNB5:CCT/TRiC:ADP = complex of GNB5:CCT/TRiC:ADP, RGS7,RGS9,(RGS6,RGS11)
References, PMID: 25659125, 19376773
Next: step 11

Reaction 11: Release of GNB5:RGS dimers from CCT/TRiC
Inputs: RGS7,RGS9,(RGS6,RGS11):GNB5:CCT/TRiC:ADP [plasma membrane]
Outputs: GNB5:(RGS7,RGS9,(RGS6,RGS11)) [plasma membrane] + CCT/TRiC:ADP [cytosol]
Where:
  GNB5:(RGS7,RGS9,(RGS6,RGS11)) = complex of RGS7,RGS9,(RGS6,RGS11), Gnb5
References, PMID: 25659125, 19376773

Members (37): Cct2, Cct3, Cct4, Cct5, Cct6a, Cct6b, Cct7, Cct8, Csnk2a1, Csnk2a2, Csnk2b, Gna11, Gna14, Gnaq, Gnb1, Gnb2, Gnb3, Gnb4, Gnb5, Gng10, Gng11, Gng12, Gng13, Gng2, Gng3, Gng4, Gng5, Gng7, Gng8, Gngt1, Gngt2, Pdcl, Rgs11, Rgs6, Rgs7, Rgs9, Tcp1